Organism: Weeksella virosa DSM 16922, genome GCF_000189415.1 (Bacteroidota); 3 of 9 orthologous groups of one pathway present.

- UbiA, 4-hydroxybenzoate polyprenyltransferase (COG0382; EC 2.5.1.39): WEEVI_RS03060 (WP_013597718.1, 294 aa), WEEVI_RS05740 (WP_013598213.1, 286 aa)
  an all-trans-polyprenyl diphosphate + 4-hydroxybenzoate = a 4-hydroxy-3-(all-trans-polyprenyl)benzoate + diphosphate
- AarF, Probable protein kinase of UbiI (COG0661): WEEVI_RS03990 (WP_013597885.1, 551 aa)
- UbiG, 2-polyprenyl-6-hydroxyphenol methylase (COG2227; EC 2.1.1.222): WEEVI_RS05175 (WP_013598104.1, 278 aa), WEEVI_RS10210 (WP_013599050.1, 245 aa)
  a 3-(all-trans-polyprenyl)benzene-1,2-diol + S-adenosyl-L-methionine = a 2-methoxy-6-(all-trans-polyprenyl)phenol + S-adenosyl-L-homocysteine + H(+)
Not found in this genome: UbiC (COG3161), UbiD (COG0043), UbiX (COG0163), UbiH (COG0654), COQ7 (COG2941), COQ4 (COG5031)

Pathway or system: Ubiquinone biosynthesis.
